# Protein modification > phosphorylation > TKL protein kinase superfamily > protein kinase (C-Lectin)

Organism: Asparagus officinalis
Source: MapMan bin assignment (PLAZA 5.0)

Genes assigned to this bin (1):
- evm.TU.AsparagusV1_02.1232.V1.1

Identifier: 18.4.1.27
Parent bin: Protein modification > phosphorylation > TKL protein kinase superfamily
